A KEGG organism pathway
Organism: Apirhabdus apintestini (Prokaryotes > Bacteria > Enterobacteria > Apirhabdus)
Projected from a reference pathway through KEGG orthologs, so not all of it need apply to this organism.
Only part of this genome's gene assignments is listed here.

Reaction sequence 1 (genes listed for only part of it)
(1) GTP => Formamidopyrimidine nucleoside triphosphate. GTP + H2O <=> Formamidopyrimidine nucleoside triphosphate (R00428, EC 3.5.4.16). Catalysed by GTP cyclohydrolase IA: folE (QNH14_06155).
(2) Formamidopyrimidine nucleoside triphosphate => 2,5-Diaminopyrimidine nucleoside triphosphate. Formamidopyrimidine nucleoside triphosphate + H2O <=> 2,5-Diaminopyrimidine nucleoside triphosphate + Formate (R05046, EC 3.5.4.16). Catalysed by GTP cyclohydrolase IA: folE.
(3) 2,5-Diaminopyrimidine nucleoside triphosphate <=> 2,5-Diamino-6-(5'-triphosphoryl-3',4'-trihydroxy-2'-oxopentyl)-amino-4-oxopyrimidine (R05048, EC 3.5.4.16). Catalysed by GTP cyclohydrolase IA: folE.
(4) 2,5-Diamino-6-(5'-triphosphoryl-3',4'-trihydroxy-2'-oxopentyl)-amino-4-oxopyrimidine => 7,8-Dihydroneopterin 3'-triphosphate. 7,8-Dihydroneopterin 3'-triphosphate + H2O <=> 2,5-Diamino-6-(5'-triphosphoryl-3',4'-trihydroxy-2'-oxopentyl)-amino-4-oxopyrimidine (R04639, EC 3.5.4.16). Catalysed by GTP cyclohydrolase IA: folE.
(5) 7,8-Dihydroneopterin 3'-triphosphate => Dihydroneopterin phosphate. 7,8-Dihydroneopterin 3'-triphosphate + H2O <=> Dihydroneopterin phosphate + Diphosphate (R04638, EC 3.6.1.67). Catalysed by dihydroneopterin triphosphate diphosphatase: nudB (QNH14_07460).
(6) Dihydroneopterin phosphate => 7,8-Dihydroneopterin. Reaction R04621.
(7) 7,8-Dihydroneopterin => 6-(Hydroxymethyl)-7,8-dihydropterin. Reaction R03504.
(8) 6-(Hydroxymethyl)-7,8-dihydropterin => 6-Hydroxymethyl-7,8-dihydropterin diphosphate. ATP + 6-(Hydroxymethyl)-7,8-dihydropterin <=> AMP + 6-Hydroxymethyl-7,8-dihydropterin diphosphate (R03503, EC 2.7.6.3). Catalysed by 2-amino-4-hydroxy-6-hydroxymethyldihydropteridine diphosphokinase: folK (QNH14_03970).
(9) From the product of step 7: 6-(Hydroxymethyl)-7,8-dihydropterin => Dihydropteroate. Reaction R03066.
(10) From the product of step 8: 6-Hydroxymethyl-7,8-dihydropterin diphosphate => Dihydropteroate. Reaction R03067.
(11) Dihydropteroate => Dihydrofolate. ATP + Dihydropteroate + L-Glutamate <=> ADP + Orthophosphate + Dihydrofolate (R02237, EC 6.3.2.12, 6.3.2.17). Catalysed by dihydrofolate synthase / folylpolyglutamate synthase: folC (QNH14_05610).
(12) Dihydrofolate <=> Tetrahydrofolate. Reaction R00936 or R00939.

Further reactions
  Precursor Z => Molybdopterin. Precursor Z + 2 Thiocarboxy-[sulfur-carrier protein] <=> Molybdopterin + 2 Sulfur-carrier protein (R09395, EC 2.8.1.12). Catalysed by molybdopterin synthase catalytic subunit: moaE (QNH14_11475).
  Tetrahydrofolate <=> THF-L-glutamate. ATP + Tetrahydrofolate + L-Glutamate <=> ADP + Orthophosphate + THF-L-glutamate (R00942, EC 6.3.2.17). Catalysed by dihydrofolate synthase / folylpolyglutamate synthase: folC.
  Chorismate => 4-Amino-4-deoxychorismate. Chorismate + L-Glutamine <=> 4-Amino-4-deoxychorismate + L-Glutamate (R01716, EC 2.6.1.85). Catalysed by para-aminobenzoate synthetase component II: pabA (QNH14_19300).
  THF-polyglutamate <=> THF-polyglutamate. ATP + THF-polyglutamate(n) + L-Glutamate <=> ADP + Orthophosphate + THF-polyglutamate(n+1) (R04241, EC 6.3.2.17). Catalysed by dihydrofolate synthase / folylpolyglutamate synthase: folC.

Name of this pathway: Folate biosynthesis - Apirhabdus apintestini
KEGG pathway aapt00790
Class: Metabolism > Metabolism of cofactors and vitamins
